# Glycolysis / Gluconeogenesis - Tumebacillus avium
KEGG pathway tum00010
Organism: Tumebacillus avium (Prokaryotes > Bacteria > Bacilli > Tumebacillus)
Genes are placed on KEGG's reference pathway by orthology. The organism may not use every step.
Class: Metabolism > Carbohydrate metabolism

[Gluconeogenesis, oxaloacetate => fructose-6P (module M00003, complete in this genome)]
(1) Oxaloacetate => Phosphoenolpyruvate. ATP + Oxaloacetate <=> ADP + Phosphoenolpyruvate + CO2 (R00341, EC 4.1.1.49). Catalysed by phosphoenolpyruvate carboxykinase (ATP): CBW65_14460.
(2) Phosphoenolpyruvate <=> 2-Phospho-D-glycerate. 2-Phospho-D-glycerate <=> Phosphoenolpyruvate + H2O (R00658, EC 4.2.1.11). Catalysed by enolase 1/2/3: CBW65_10985.
(3) 2-Phospho-D-glycerate <=> 3-Phospho-D-glycerate (R01518, EC 5.4.2.11, 5.4.2.12). Catalysed by 2,3-bisphosphoglycerate-dependent phosphoglycerate mutase: CBW65_12565, CBW65_10310, CBW65_21940; 2,3-bisphosphoglycerate-independent phosphoglycerate mutase: CBW65_10980; 2,3-bisphosphoglycerate-dependent phosphoglycerate mutase: CBW65_21365.
(4) 3-Phospho-D-glycerate <=> 3-Phospho-D-glyceroyl phosphate. ATP + 3-Phospho-D-glycerate <=> ADP + 3-Phospho-D-glyceroyl phosphate (R01512, EC 2.7.2.3). Catalysed by phosphoglycerate kinase: CBW65_10970.
(5) 3-Phospho-D-glyceroyl phosphate <=> D-Glyceraldehyde 3-phosphate. D-Glyceraldehyde 3-phosphate + Orthophosphate + NAD+ <=> 3-Phospho-D-glyceroyl phosphate + NADH + H+ (R01061, EC 1.2.1.12, 1.2.1.59). Catalysed by glyceraldehyde 3-phosphate dehydrogenase (phosphorylating): CBW65_10965; glyceraldehyde-3-phosphate dehydrogenase (NAD(P)+) (phosphorylating): CBW65_15120. Alternatively: D-Glyceraldehyde 3-phosphate + Orthophosphate + NADP+ <=> 3-Phospho-D-glyceroyl phosphate + NADPH + H+ (R01063, EC 1.2.1.59). Catalysed by glyceraldehyde-3-phosphate dehydrogenase (NAD(P)+) (phosphorylating): CBW65_15120.
(6) D-Glyceraldehyde 3-phosphate <=> Glycerone phosphate (R01015, EC 5.3.1.1). Catalysed by triosephosphate isomerase (TIM): CBW65_10975.
(7) Glycerone phosphate + D-Glyceraldehyde 3-phosphate <=> D-Fructose 1,6-bisphosphate. D-Fructose 1,6-bisphosphate <=> Glycerone phosphate + D-Glyceraldehyde 3-phosphate (R01068, EC 4.1.2.13). Catalysed by fructose-bisphosphate aldolase, class II: CBW65_05380.
(8) D-Fructose 1,6-bisphosphate => D-Fructose 6-phosphate. D-Fructose 1,6-bisphosphate + H2O <=> D-Fructose 6-phosphate + Orthophosphate (R00762, EC 3.1.3.11). Catalysed by fructose-1,6-bisphosphatase II: CBW65_05340.

[Pyruvate oxidation, pyruvate => acetyl-CoA (module M00307, complete in this genome)]
(1) Pyruvate + Thiamin diphosphate => 2-(alpha-Hydroxyethyl)thiamine diphosphate. Pyruvate + Thiamin diphosphate <=> 2-(alpha-Hydroxyethyl)thiamine diphosphate + CO2 (R00014, EC 1.2.4.1). Catalysed by pyruvate dehydrogenase E1 component subunit alpha: CBW65_09715; pyruvate dehydrogenase E1 component subunit beta: CBW65_09720.
(2) 2-(alpha-Hydroxyethyl)thiamine diphosphate + Enzyme N6-(lipoyl)lysine <=> [Dihydrolipoyllysine-residue acetyltransferase] S-acetyldihydrolipoyllysine + Thiamin diphosphate (R03270, EC 1.2.4.1). Catalysed by pyruvate dehydrogenase E1 component subunit alpha: CBW65_09715; pyruvate dehydrogenase E1 component subunit beta: CBW65_09720.
(3) [Dihydrolipoyllysine-residue acetyltransferase] S-acetyldihydrolipoyllysine <=> Acetyl-CoA + Enzyme N6-(dihydrolipoyl)lysine. Acetyl-CoA + Enzyme N6-(dihydrolipoyl)lysine <=> CoA + [Dihydrolipoyllysine-residue acetyltransferase] S-acetyldihydrolipoyllysine (R02569, EC 2.3.1.12). Catalysed by pyruvate dehydrogenase E2 component (dihydrolipoyllysine-residue acetyltransferase): CBW65_09725.
Alternative to steps 1-3: Pyruvate => Acetyl-CoA. Pyruvate + CoA + NAD+ <=> Acetyl-CoA + CO2 + NADH + H+ (R00209, EC 1.2.1.104). Catalysed by pyruvate dehydrogenase E1 component subunit alpha: CBW65_09715; pyruvate dehydrogenase E1 component subunit beta: CBW65_09720; dihydrolipoyl dehydrogenase: CBW65_09730, CBW65_21220; pyruvate dehydrogenase E2 component (dihydrolipoyllysine-residue acetyltransferase): CBW65_09725. Alternatively: 2 Reduced ferredoxin + Acetyl-CoA + CO2 + 2 H+ <=> 2 Oxidized ferredoxin + Pyruvate + CoA (R01196, EC 1.2.7.11). Catalysed by 2-oxoglutarate/2-oxoacid ferredoxin oxidoreductase subunit alpha: CBW65_13325, CBW65_13555, CBW65_13635; 2-oxoglutarate/2-oxoacid ferredoxin oxidoreductase subunit beta: CBW65_13330, CBW65_13550, CBW65_13640.
(4) Enzyme N6-(dihydrolipoyl)lysine <=> Enzyme N6-(lipoyl)lysine. Enzyme N6-(dihydrolipoyl)lysine + NAD+ <=> Enzyme N6-(lipoyl)lysine + NADH + H+ (R07618, EC 1.8.1.4). Catalysed by dihydrolipoyl dehydrogenase: CBW65_09730, CBW65_21220.

[Glycolysis (Embden-Meyerhof pathway), glucose => pyruvate (module M00001, partly present)]
(1) alpha-D-Glucose => alpha-D-Glucose 6-phosphate. ATP + alpha-D-Glucose <=> ADP + alpha-D-Glucose 6-phosphate (R01786, EC 2.7.1.2). Catalysed by glucokinase: CBW65_01605.
(2) alpha-D-Glucose 6-phosphate <=> D-Fructose 6-phosphate (R13199, EC 5.3.1.9). Catalysed by glucose-6-phosphate isomerase: CBW65_04340, CBW65_09300; glucose/mannose-6-phosphate isomerase: CBW65_12435.
(3) D-Fructose 6-phosphate => D-Fructose 1,6-bisphosphate. Reaction R00756 or R05805. No gene is listed for this step.
(4) D-Fructose 1,6-bisphosphate <=> Glycerone phosphate + D-Glyceraldehyde 3-phosphate. Reaction R01068 (CBW65_05380), as in step 7 of module M00003.
(5) Glycerone phosphate <=> D-Glyceraldehyde 3-phosphate. Reaction R01015 (CBW65_10975), as in step 6 of module M00003.
(6) D-Glyceraldehyde 3-phosphate <=> 3-Phospho-D-glyceroyl phosphate. Reaction R01061 (CBW65_10965, CBW65_15120), as in step 5 of module M00003. Alternatively: Reaction R01063 (CBW65_15120), as in step 5 of module M00003.
(7) 3-Phospho-D-glyceroyl phosphate <=> 3-Phospho-D-glycerate. Reaction R01512 (CBW65_10970), as in step 4 of module M00003.
(8) 3-Phospho-D-glycerate <=> 2-Phospho-D-glycerate. Reaction R01518 (CBW65_12565, CBW65_10310, CBW65_21940, CBW65_10980, CBW65_21365), as in step 3 of module M00003.
(9) 2-Phospho-D-glycerate <=> Phosphoenolpyruvate. Reaction R00658 (CBW65_10985), as in step 2 of module M00003.
(10) Phosphoenolpyruvate => Pyruvate. ATP + Pyruvate <=> ADP + Phosphoenolpyruvate (R00200, EC 2.7.1.40). Catalysed by pyruvate kinase: CBW65_00690.

[Further reactions]
beta-D-Glucose => beta-D-Glucose 6-phosphate. ATP + beta-D-Glucose <=> ADP + beta-D-Glucose 6-phosphate (R01600, EC 2.7.1.2). Catalysed by glucokinase: CBW65_01605.
alpha-D-Glucose 6-phosphate <=> beta-D-Glucose 6-phosphate (R02739, EC 5.3.1.9). Catalysed by glucose-6-phosphate isomerase: CBW65_04340, CBW65_09300; glucose/mannose-6-phosphate isomerase: CBW65_12435.
alpha-D-Glucose 6-phosphate <=> beta-D-Fructose 6-phosphate (R02740, EC 5.3.1.9). Catalysed by glucose-6-phosphate isomerase: CBW65_04340, CBW65_09300; glucose/mannose-6-phosphate isomerase: CBW65_12435.
Pyruvate <=> Phosphoenolpyruvate. ATP + Pyruvate + H2O <=> AMP + Phosphoenolpyruvate + Orthophosphate (R00199, EC 2.7.9.2). Catalysed by pyruvate, water dikinase: CBW65_04235.
Pyruvate <=> Phosphoenolpyruvate. ATP + Pyruvate + Orthophosphate <=> AMP + Phosphoenolpyruvate + Diphosphate (R00206, EC 2.7.9.1). Catalysed by pyruvate, orthophosphate dikinase: CBW65_14290.
Acetate => Acetyl-CoA. ATP + Acetate + CoA <=> AMP + Diphosphate + Acetyl-CoA (R00235, EC 6.2.1.1). Catalysed by acetyl-CoA synthetase: CBW65_22040, CBW65_20065.
Acetaldehyde <=> Acetate. Acetaldehyde + NAD+ + H2O <=> Acetate + NADH + H+ (R00710, EC 1.2.1.3). Catalysed by aldehyde dehydrogenase (NAD+): CBW65_02735.
Ethanol <=> Acetaldehyde. Ethanol + NADP+ <=> Acetaldehyde + NADPH + H+ (R00746, EC 1.1.1.2). Catalysed by alcohol dehydrogenase (NADP+): CBW65_04275.
Ethanol <=> Acetaldehyde. Ethanol + NAD+ <=> Acetaldehyde + NADH + H+ (R00754, EC 1.1.1.1). Catalysed by S-(hydroxymethyl)glutathione dehydrogenase / alcohol dehydrogenase: CBW65_23215.

[Modules complete in this genome]
Glycolysis, core module involving three-carbon compounds (M00002)
Gluconeogenesis, oxaloacetate => fructose-6P (M00003)
Pyruvate oxidation, pyruvate => acetyl-CoA (M00307)
